Metabolic network bigg_iYL1228 of Klebsiella pneumoniae subsp. pneumoniae (strain ATCC 700721 / MGH 78578): one group of reactions.

- Glutamate 5-kinase (GLU5K): ATP + L-glutamate => ADP + L-glutamyl 5-phosphate [cytoplasm]. Genes: KPN78578_02720
- Glycerate kinase (GLYCK2): (R)-glycerate + ATP => ADP + H(+) + (2R)-2-phosphoglycerate [cytoplasm]. Genes: KPN_03536
- Hydroxyethylthiazole kinase (HETZK): ATP + 5-(2-hydroxyethyl)-4-methylthiazole => ADP + H(+) + 4-methyl-5-(2-phosphooxyethyl)-thiazole [cytoplasm]. Genes: KPN78578_25080
- Homoserine kinase (HSK): ATP + L-homoserine => ADP + O-phospho-L-homoserine + H(+) [cytoplasm]. Genes: KPN78578_00030
- NAD kinase (NADK): NAD(+) + ATP => ADP + NADP(+) + H(+) [cytoplasm]. Genes: KPN78578_28820
- Nucleoside-diphosphate kinase (ATP:dTDP) (NDPK4): ADP + dTTP <=> ATP + dTDP [cytoplasm]. Genes: KPN78578_04470 or KPN78578_27970
- Nucleoside-diphosphate kinase (ATP:dUDP) (NDPK6): ADP + dUTP <=> ATP + dUDP [cytoplasm]. Genes: KPN78578_04470 or KPN78578_27970
- Nucleoside-diphosphate kinase (ATP:dCDP) (NDPK7): ADP + dCTP <=> ATP + dCDP [cytoplasm]. Genes: KPN78578_04470 or KPN78578_27970
- Nucleoside-diphosphate kinase (ATP:dADP) (NDPK8): ADP + dATP <=> ATP + dADP [cytoplasm]. Genes: KPN78578_04470 or KPN78578_27970
- Phosphatidylglycerol synthase (n-C18:1) (PGSA181): sn-glycerol 3-phosphate + CDP-1,2-dioctadec-11-enoylglycerol => CMP + Phosphatidylglycerophosphate (dioctadec-11-enoyl, n-C18:1) [cytoplasm]. Genes: KPN_02410
- Phosphomethylpyrimidine kinase (PMPK): 4-amino-2-methyl-5-(phosphooxymethyl)pyrimidine + ATP => 4-amino-2-methyl-5-(diphosphooxymethyl)pyrimidine + ADP [cytoplasm]. Genes: KPN_02550
- Pantothenate kinase (PNTK): ATP + (R)-pantothenate => ADP + H(+) + (R)-4'-phosphopantothenate [cytoplasm]. Genes: KPN78578_42910
- Polyphosphate kinase (PPK2): ADP + H(+) + triphosphate <=> diphosphate + ATP [cytoplasm]. Genes: KPN_02826
- Polyphosphate kinase (PPK): ADP + diphosphate <=> ATP + phosphate [cytoplasm]. Genes: KPN_02826
- Phosphoenolpyruvate synthase (PPS): ATP + pyruvate + H2O => AMP + 2 H(+) + phosphoenolpyruvate + phosphate [cytoplasm]. Genes: KPN_02160
- Phosphatidylserine syntase (n-C12:0) (PSSA120): CDP-1,2-didodecanoylglycerol + L-serine => CMP + 2 H(+) + Phosphatidylserine (didodecanoyl, n-C12:0) [cytoplasm]. Genes: KPN_02908
- Phosphatidylserine syntase (n-C16:1) (PSSA161): CDP-1,2-dihexadec-9-enoylglycerol + L-serine => CMP + 2 H(+) + Phosphatidylserine (dihexadec-9-enoyl, n-C16:1) [cytoplasm]. Genes: KPN_02908
- Phosphatidylserine syntase (n-C18:1) (PSSA181): CDP-1,2-dioctadec-11-enoylglycerol + L-serine => CMP + 2 H(+) + Phosphatidylserine (dioctadec-11-enoyl, n-C18:1) [cytoplasm]. Genes: KPN_02908
- Pyridoxamine kinase (PYDAMK): ATP + pyridoxamine => ADP + H(+) + pyridoxamine 5'-phosphate [cytoplasm]. Genes: KPN_02766
- Pyridoxal kinase (PYDXK): ATP + pyridoxal => ADP + pyridoxal 5'-phosphate + H(+) [cytoplasm]. Genes: KPN_01974 or KPN_02766
- Pyridoxine kinase (PYDXNK): ATP + pyridoxine => ADP + H(+) + pyridoxine 5'-phosphate [cytoplasm]. Genes: KPN_02766
- Pyruvate kinase (PYK): ADP + H(+) + phosphoenolpyruvate => ATP + pyruvate [cytoplasm]. Genes: KPN_01093 or KPN_02133 or KPN_02369
- Shikimate kinase (SHKK): ATP + shikimate => ADP + 3-phosphoshikimate + H(+) [cytoplasm]. Genes: KPN_00332 or KPN_03761
- Tetraacyldisaccharide 4'kinase (TDSK): ATP + lipid A disaccharide (E. coli) => ADP + H(+) + lipid IVA (E. coli) [cytoplasm]. Genes: KPN78578_09170
- Thymidine kinase (ATP:thymidine) (TMDK1): ATP + thymidine => ADP + H(+) + dTMP [cytoplasm]. Genes: KPN_02200
- Thiamine kinase (TMK): ATP + thiamine => ADP + H(+) + thiamine phosphate [cytoplasm]. Genes: KPN_01103
- Thiamine-phosphate kinase (TMPK): ATP + thiamine phosphate => ADP + thiamine diphosphate [cytoplasm]. Genes: KPN_00369 or KPN78578_03660
- Uridylate kinase (dUMP) (URIDK2r): ADP + dUDP <=> ATP + dUMP [cytoplasm]. Genes: KPN78578_01830
- Glucose-1-phosphate adenylyltransferase (GLGC): D-glucopyranose 1-phosphate + ATP + H(+) => diphosphate + ADP-alpha-D-glucose [cytoplasm]. Genes: KPN78578_37590
- 6-hydroxymethyl-dihydropterin pyrophosphokinase (HPPK2): ATP + 6-hydroxymethyl-7,8-dihydropterin => AMP + H(+) + (7,8-dihydropterin-6-yl)methyl diphosphate [cytoplasm]. Genes: KPN_00142
- 3-deoxy-manno-octulosonate cytidylyltransferase (KDOCT2): CTP + 3-deoxy-D-manno-octulosonate => diphosphate + CMP-3-deoxy-alpha-D-manno-octulosonic acid [cytoplasm]. Genes: KPN78578_09200
- Phospho-N-acetylmuramoyl-pentapeptide-transferase (meso-2,6-diaminopimelate) (PAPPT3): UDP-N-acetyl-alpha-D-muramoyl-L-alanyl-gamma-D-glutamyl-meso-2,6-diaminopimeloyl-D-alanyl-D-alanine + Undecaprenyl phosphate => UMP + H(+) + Undecaprenyl-diphospho-N-acetylmuramoyl-L-alanyl-D-glutamyl-meso-2,6-diaminopimeloyl-D-alanyl-D-alanine [cytoplasm]. Genes: KPN78578_00900
- Phosphofructokinase (PFK_2): alpha-D-tagatopyranose 1-phosphate + ATP => ADP + D-tagatofuranose 1,6-bisphosphate + H(+) [cytoplasm]. Genes: KPN78578_41780
- Phosphatidylglycerol synthase (n-C16:0) (PGSA160): 1,2-dihexadecanoyl-sn-glycero-3-CDP + sn-glycerol 3-phosphate => CMP + Phosphatidylglycerophosphate (dihexadecanoyl, n-C16:0) + H(+) [cytoplasm]. Genes: KPN_02410
- Phosphatidylglycerol synthase (n-C16:1) (PGSA161): sn-glycerol 3-phosphate + CDP-1,2-dihexadec-9-enoylglycerol => CMP + Phosphatidylglycerophosphate (dihexadec-9-enoyl, n-C16:1) [cytoplasm]. Genes: KPN_02410
- Phosphatidylglycerol synthase (n-C18:0) (PGSA180): CDP-1,2-dioctadecanoylglycerol + sn-glycerol 3-phosphate => CMP + Phosphatidylglycerophosphate (dioctadecanoyl, n-C18:0) + H(+) [cytoplasm]. Genes: KPN_02410
- Phosphatidylserine syntase (n-C16:0) (PSSA160): 1,2-dihexadecanoyl-sn-glycero-3-CDP + L-serine => CMP + 2 H(+) + Phosphatidylserine (dihexadecanoyl, n-C16:0) [cytoplasm]. Genes: KPN_02908
- Phosphatidylserine syntase (n-C18:0) (PSSA180): CDP-1,2-dioctadecanoylglycerol + L-serine => CMP + 2 H(+) + Phosphatidylserine (dioctadecanoyl, n-C18:0) [cytoplasm]. Genes: KPN_02908
- L-ribulokinase (L-ribulose) (RBK_L1): ATP + L-Ribulose => ADP + L-ribulose 5-phosphate [cytoplasm]. Genes: KPN78578_00610
- Selenophosphate synthase (SELNPS): hydrogenselenide + ATP + H2O => selenophosphate + AMP + 2 H(+) + phosphate [cytoplasm]. Genes: KPN_01207
- 2-Deoxy-5-Keto-D-gluconate kinase (D5KGK): 2-Deoxy-5-keto-D-gluconic acid + ATP => ADP + 2-Deoxy-5-keto-D-gluconic acid 6-phosphate [cytoplasm]. Genes: KPN_04673
- UTP-glucose-1-phosphate uridylyltransferase (irreversible) (GALUi): UTP + D-glucopyranose 1-phosphate + H(+) => diphosphate + UDP-alpha-D-glucose [cytoplasm]. Genes: KPN_02202
- UDPglucose--hexose-1-phosphate uridylyltransferase (UGLT): UDP-alpha-D-galactose + D-glucopyranose 1-phosphate <=> UDP-alpha-D-glucose + alpha-D-galactose 1-phosphate [cytoplasm]. Genes: KPN_00772
- Acyl-carrier protein synthase (ACPS1): CoA + Apoprotein [acyl carrier protein] => adenosine 3',5'-bisphosphate + acyl carrier protein [cytoplasm]. Genes: KPN78578_28370
- 4-(cytidine 5'-diphospho)-2-C-methyl-D-erythritol kinase (CDPMEK): ATP + 4-CDP-2-C-methyl-D-erythritol => ADP + 4-CDP-2-C-methyl-D-erythritol 2-phosphate + H(+) [cytoplasm]. Genes: KPN78578_22020
- 2-C-methyl-D-erythritol 4-phosphate cytidylyltransferase (MEPCT): CTP + H(+) + 2-C-methyl-D-erythritol 4-phosphate => diphosphate + 4-CDP-2-C-methyl-D-erythritol [cytoplasm]. Genes: KPN78578_30490
- CDP-diacylglycerol synthetase (n-C14:0) (DASYN140): CTP + H(+) + dimyristoyl phosphatidic acid => diphosphate + CDP-1,2-ditetradecanoylglycerol [cytoplasm]. Genes: KPN_00188
- CDP-diacylglycerol synthetase (n-C14:1) (DASYN141): CTP + 1,2-ditetradec-7-enoyl-sn-glycerol 3-phosphate => diphosphate + CDP-1,2-ditetradec-7-enoylglycerol [cytoplasm]. Genes: KPN_00188
- CDP-diacylglycerol synthetase (n-C16:1) (DASYN161): CTP + 1,2-dihexadec-9-enoyl-sn-glycerol 3-phosphate => diphosphate + CDP-1,2-dihexadec-9-enoylglycerol [cytoplasm]. Genes: KPN_00188
- CDP-diacylglycerol synthetase (n-C18:0) (DASYN180): CTP + 3-(Phosphonooxy)-1,2-propanediyl dioctadecanoate => diphosphate + CDP-1,2-dioctadecanoylglycerol + H(+) [cytoplasm]. Genes: KPN_00188
- CDP-diacylglycerol synthetase (n-C18:1) (DASYN181): CTP + 1,2-dioctadec-11-enoyl-sn-glycerol 3-phosphate => diphosphate + CDP-1,2-dioctadec-11-enoylglycerol [cytoplasm]. Genes: KPN_00188
- Deoxyguanylate kinase (dGMP:ATP) (DGK1): ADP + dGDP <=> ATP + dGMP [cytoplasm]. Genes: KPN_03996
- 1-Deoxy-D-xylulose kinase (DXYLK): ATP + 1-deoxy-D-xylulose => ADP + H(+) + 1-deoxy-D-xylulose 5-phosphate [cytoplasm]. Genes: KPN_03928
- GDP diphosphokinase (GDPDPK): GDP + ATP => guanosine 3',5'-bis(diphosphate) + AMP [cytoplasm]. Genes: KPN_03126 or KPN_03998
- Guanylate kinase (GMP:ATP) (GK1): GMP + ATP <=> GDP + ADP [cytoplasm]. Genes: KPN_03996
- Guanosine kinase (GSNK): guanosine + ATP => GMP + ADP + H(+) [cytoplasm]. Genes: KPN_00458
- GTP diphosphokinase (GTPDPK): GTP + ATP => AMP + guanosine 3'-diphosphate 5'-triphosphate [cytoplasm]. Genes: KPN_03126
- Hydroxymethylpyrimidine kinase (ATP) (HMPK1): 4-amino-5-hydroxymethyl-2-methylpyrimidine + ATP => 4-amino-2-methyl-5-(phosphooxymethyl)pyrimidine + ADP + H(+) [cytoplasm]. Genes: KPN_02550 or KPN_02760
- Insosine kinase (INSK): inosine + ATP => IMP + ADP + H(+) [cytoplasm]. Genes: KPN_00458
- Nucleoside-diphosphate kinase (ATP:UDP) (NDPK2): UTP + ADP <=> UDP + ATP [cytoplasm]. Genes: KPN78578_04470 or KPN78578_27970
- Nucleoside-diphosphate kinase (ATP:CDP) (NDPK3): CDP + ATP <=> CTP + ADP [cytoplasm]. Genes: KPN78578_04470 or KPN78578_27970
- Nicotinate-nucleotide adenylyltransferase (NNATr): deamido-NAD(+) + diphosphate <=> nicotinate beta-D-ribonucleotide + ATP + H(+) [cytoplasm]. Genes: KPN78578_06600
- Phosphatidylglycerol synthase (n-C12:0) (PGSA120): sn-glycerol 3-phosphate + CDP-1,2-didodecanoylglycerol => CMP + Phosphatidylglycerophosphate (didodecanoyl, n-C12:0) [cytoplasm]. Genes: KPN_02410
- Ribose-1,5-bisphosphokinase (R15BPK): ATP + alpha-D-ribose 1,5-bisphosphate => ADP + 5-phospho-alpha-D-ribose 1-diphosphate [cytoplasm]. Genes: KPN78578_44230
- Ribose 1-phosphokinase (R1PK): alpha-D-ribose 1-phosphate + ATP => ADP + H(+) + alpha-D-ribose 1,5-bisphosphate [cytoplasm]
- UMP kinase (UMPK): UDP + ADP <=> UMP + ATP [cytoplasm]. Genes: KPN78578_09120 or KPN78578_01830
- Uridine kinase (GTP:Uridine) (URIK2): uridine + GTP => GDP + UMP + H(+) [cytoplasm]. Genes: KPN78578_24760
- Phosphoribosylpyrophosphate synthetase (PRPPS): alpha-D-ribofuranose 5-phosphate + ATP <=> 5-phospho-alpha-D-ribose 1-diphosphate + AMP + 3 H(+) [cytoplasm]. Genes: KPN_02238
- Sulfate adenyltransferase (SADT2): GTP + ATP + sulfate + H2O => adenosine 5'-phosphosulfate + GDP + diphosphate + phosphate [cytoplasm]. Genes: KPN_03113 and KPN78578_30540
- CDP-diacylglycerol synthetase (n-C16:0) (DASYN160): CTP + H(+) + 1,2-dihexadecanoyl-sn-glycero-3-phosphate => diphosphate + 1,2-dihexadecanoyl-sn-glycero-3-CDP [cytoplasm]. Genes: KPN_00188
- Adenylyl-sulfate kinase (ADSK): adenosine 5'-phosphosulfate + ATP => 3'-phosphoadenylyl sulfate + ADP + H(+) [cytoplasm]. Genes: KPN78578_30520
- Adentylate kinase (GTP) (ADK3): GDP + ADP <=> GTP + AMP [cytoplasm]. Genes: KPN78578_04470
- Adenosine kinase (ADNK1): adenosine + ATP => ADP + AMP + H(+) [cytoplasm]. Genes: KPN78578_04470
- Pantetheine-phosphate adenylyltransferase (PTPATi): ATP + H(+) + (R)-4'-phosphopantetheine => 3'-dephospho-CoA + diphosphate [cytoplasm]. Genes: KPN78578_39350
- Nucleoside-diphosphate kinase (ATP:GDP) (NDPK1): GDP + ATP <=> GTP + ADP [cytoplasm]. Genes: KPN78578_04470 or KPN78578_27970
- Cytidylate kinase (CMP) (CYTK1): CDP + ADP <=> CMP + ATP [cytoplasm]. Genes: KPN78578_09120
- CDP-diacylglycerol synthetase (n-C12:0) (DASYN120): CTP + 1,2-didodecanoyl-sn-glycerol 3-phosphate => diphosphate + CDP-1,2-didodecanoylglycerol [cytoplasm]. Genes: KPN_00188
- Dephospho-CoA kinase (DPCOAK): 3'-dephospho-CoA + ATP => ADP + CoA + H(+) [cytoplasm]. Genes: KPN_00106
- Phosphoglycerate kinase (PGK): (2R)-3-phospho-glyceroyl phosphate + ADP <=> ATP + (2R)-3-phosphoglycerate [cytoplasm]. Genes: KPN_03355
- 5-methylthioribose kinase (MTRK): ATP + 5-(methylsulfanyl)-D-ribose => ADP + 5-(methylsulfanyl)-alpha-D-ribose 1-phosphate + H(+) [cytoplasm]. Genes: KPN78578_06150
- Glycerol kinase (GLYK): ATP + glycerol => ADP + sn-glycerol 3-phosphate + H(+) [cytoplasm]. Genes: KPN78578_39720
- Gluconokinase (GNK): D-gluconate + ATP => ADP + 6-phospho-D-gluconate + H(+) [cytoplasm]. Genes: KPN_03801
- UDP-N-acetylglucosamine diphosphorylase (UAGDP): UTP + N-acetyl-alpha-D-glucosamine 1-phosphate + H(+) => diphosphate + UDP-N-acetyl-alpha-D-glucosamine [cytoplasm]. Genes: KPN78578_40940
- 2-dehydro-3-deoxygluconokinase (DDGLK): 2-dehydro-3-deoxy-D-gluconate + ATP => ADP + 2-dehydro-3-deoxy-6-phospho-D-gluconate + H(+) [cytoplasm]. Genes: KPN_03876
- 2-dehydro-3-deoxygalactonokinase (DDGALK): 2-dehydro-3-deoxy-D-galactonate + ATP => ADP + 2-dehydro-3-deoxy-6-phospho-D-galactonate + H(+) [cytoplasm]. Genes: KPN_04097
- D-glycero-D-manno-heptose 7-phosphate kinase (GMHEPK): ATP + D-glycero-D-manno-heptose 7-phosphate => ADP + D-glycero-beta-D-manno-heptose 1,7-bisphosphate + 3 H(+) [cytoplasm]. Genes: KPN_03453
- Hexokinase (D-fructose:ATP) (HEX7): beta-D-fructose + ATP => beta-D-fructose 6-phosphate + ADP + H(+) [cytoplasm]. Genes: KPN_00337 or KPN_00516
- Phosphofructokinase (PFK): beta-D-fructose 6-phosphate + ATP => ADP + beta-D-fructose 1,6-bisphosphate + H(+) [cytoplasm]. Genes: KPN_02183 or KPN78578_41780
- D-ribulokinase (D-ribulose) (RBK_Dr): ATP + D-ribulose => ADP + D-ribulose 5-phosphate + H(+) [cytoplasm]. Genes: KPN_02547
- Xylulokinase (XYLK): ATP + D-xylulose => ADP + D-xylulose 5-phosphate + H(+) [cytoplasm]. Genes: KPN_02542 or KPN_03928 or KPN78578_00610
- Fructose-1-phosphate kinase (FRUK): beta-D-fructose 1-phosphate + ATP => ADP + beta-D-fructose 1,6-bisphosphate + H(+) [cytoplasm]. Genes: KPN_02599
- L-xylulokinase (XYLK2): ATP + L-xylulose => ADP + L-xylulose 5-phosphate + H(+) [cytoplasm]. Genes: KPN78578_00610
- Adenosylcobalamin 5'-phosphate synthase (ADOCBLS): adenosylcob(III)inamide-GDP + alpha-ribazole => GMP + adenosylcob(III)alamin + H(+) [cytoplasm]. Genes: KPN78578_24210
- Rhamnulokinase (RMK): L-rhamnulose + ATP => ADP + L-rhamnulose 1-phosphate + H(+) [cytoplasm]. Genes: KPN78578_41680
- L-fuculokinase (FCLK): L-fuculose + ATP => ADP + L-fuculose 1-phosphate + H(+) [cytoplasm]. Genes: KPN_03154
- Ribokinase (RBK): D-ribose + ATP + H(+) => ADP + alpha-D-ribofuranose 5-phosphate [cytoplasm]. Genes: KPN_04157
- N-acetylglucosamine kinase (ACGAMK): N-acetyl-D-glucosamine + ATP => ADP + N-acetyl-beta-D-glucosamine 6-phosphate + H(+) [cytoplasm]. Genes: KPN_01116
- Adenosyl cobinamide phosphate guanyltransferase (ACBIPGT): GTP + adenosylcob(III)inamide phosphate + H(+) => diphosphate + adenosylcob(III)inamide-GDP [cytoplasm]. Genes: KPN_03183
- Adenosyl cobinamide kinase (ADOCBIK): adenosylcob(III)inamide + ATP => ADP + adenosylcob(III)inamide phosphate + H(+) [cytoplasm]. Genes: KPN_03183
- Cytidine kinase (GTP) (CYTDK2): GTP + cytidine => GDP + CMP + H(+) [cytoplasm]. Genes: KPN78578_24760
- Hexokinase (D-glucose:ATP) (HEX1): D-glucose + ATP => ADP + D-glucose 6-phosphate + H(+) [cytoplasm]. Genes: KPN78578_26930
- D-glycero-D-manno-hepose 1-phosphate adenyltransferase (GMHEPAT): D-Glycero-D-manno-heptose 1-phosphate + ATP + H(+) => ADP-D-glycero-beta-D-manno-heptose + diphosphate [cytoplasm]. Genes: KPN_03453
- Glucose-1-phosphate thymidylyltransferase (G1PTT): D-glucopyranose 1-phosphate + 3 H(+) + dTTP => diphosphate + dTDP-alpha-D-glucose [cytoplasm]. Genes: KPN_02490 or KPN_04289
- Galactokinase (GALKr): ADP + alpha-D-galactose 1-phosphate + H(+) <=> alpha-D-galactose + ATP [cytoplasm]. Genes: KPN_00771
- Riboflavin kinase (RBFK): ATP + 2 H(+) + riboflavin => ADP + FMN [cytoplasm]. Genes: KPN_00020
- FMN adenylyltransferase (FMNAT): FMN + ATP + H(+) => diphosphate + FAD [cytoplasm]. Genes: KPN_00020
- Acetylglutamate kinase (ACGK): ATP + N-acetyl-L-glutamate => ADP + N-acetyl-L-glutamyl 5-phosphate [cytoplasm]. Genes: KPN78578_42030
- Aspartate kinase (ASPK): ADP + 4-phospho-L-aspartate <=> L-aspartate + ATP [cytoplasm]. Genes: KPN_00002 or KPN_04234 or KPN_04412
- Acetate kinase (ACKr): ADP + acetyl phosphate <=> ATP + acetate [cytoplasm]. Genes: KPN_02293 or KPN_02364 or KPN_02687
- Adenylate kinase (ADK1): 2 ADP <=> AMP + ATP [cytoplasm]. Genes: KPN78578_04470
- Nicotinamide-nucleotide adenylyltransferase (NMNAT): ATP + H(+) + beta-nicotinamide D-ribonucleotide => diphosphate + NAD(+) [cytoplasm]. Genes: KPN_04845 or KPN78578_06600
- Propionate kinase (PPAKr): propanoate + ATP <=> ADP + propanoyl phosphate [cytoplasm]. Genes: KPN_02293 or KPN_02393 or KPN78578_31590
- Deoxyadenylate kinase (DADK): ADP + dADP <=> ATP + dAMP [cytoplasm]. Genes: KPN78578_04470
- Nucleoside-diphosphate kinase (ATP:dGDP) (NDPK5): ADP + dGTP <=> ATP + dGDP [cytoplasm]. Genes: KPN78578_04470 or KPN78578_27970
- Cytidylate kinase (dCMP) (CYTK2): ADP + dCDP <=> ATP + dCMP [cytoplasm]. Genes: KPN78578_09120
- Diacylglycerol kinase (n-C12:0) (DAGK120): ATP + 1,2-Diacyl-sn-glycerol (didodecanoyl, n-C12:0) => ADP + 1,2-didodecanoyl-sn-glycerol 3-phosphate [cytoplasm]. Genes: KPN_04430
- Diacylglycerol kinase (n-C14:1) (DAGK141): ATP + 1,2-Diacyl-sn-glycerol (ditetradec-7-enoyl, n-C14:1) => ADP + 1,2-ditetradec-7-enoyl-sn-glycerol 3-phosphate [cytoplasm]. Genes: KPN_04430
- Diacylglycerol kinase (n-C16:0) (DAGK160): ATP + 1,2-dihexadecanoyl-sn-glycerol => ADP + H(+) + 1,2-dihexadecanoyl-sn-glycero-3-phosphate [cytoplasm]. Genes: KPN_04430
- Diacylglycerol kinase (n-C16:1) (DAGK161): ATP + 1,2-Diacyl-sn-glycerol (dihexadec-9-enoyl, n-C16:1) => ADP + 1,2-dihexadec-9-enoyl-sn-glycerol 3-phosphate [cytoplasm]. Genes: KPN_04430
- Diacylglycerol kinase (n-C18:1) (DAGK181): ATP + 1,2-Diacyl-sn-glycerol (dioctadec-11-enoyl, n-C18:1) => ADP + 1,2-dioctadec-11-enoyl-sn-glycerol 3-phosphate [cytoplasm]. Genes: KPN_04430
- Dihydroxyacetone kinase (DHAK): ATP + dihydroxyacetone => ADP + H(+) + dihydroxyacetone phosphate [cytoplasm]. Genes: KPN_03498
- Dihydroxyacetone phosphotransferase (DHAPT): dihydroxyacetone + phosphoenolpyruvate => pyruvate + dihydroxyacetone phosphate [cytoplasm]. Genes: KPN_02762 and KPN_02763 and KPN_03495 and KPN_03496 and KPN_03497
- DTMP kinase (DTMPK): ADP + dTDP <=> ATP + dTMP [cytoplasm]. Genes: KPN78578_10680
- Deoxyuridine kinase (ATP:Deoxyuridine) (DURIK1): ATP + 2'-deoxyuridine => ADP + H(+) + dUMP [cytoplasm]. Genes: KPN_02200

Group: Transferases: transferring phosphorus-containing groups (EC 2.7)
